Butanoate metabolism - Flavobacterium adiutor
KEGG pathway fadi00650
Organism: Flavobacterium adiutor (Prokaryotes > Bacteria > Bacteroidota > Flavobacterium)
Derived from the reference map by orthology, which does not show that the pathway is active here.
Only part of this genome's gene assignments is listed here.
Class: Metabolism > Carbohydrate metabolism

## Reactions
* Acetyl-CoA <=> Acetoacetyl-CoA. 2 Acetyl-CoA <=> CoA + Acetoacetyl-CoA (R00238, EC 2.3.1.9). Catalysed by acetyl-CoA C-acetyltransferase: ACNC7R_08215.
